Nitrotoluene degradation in unclassified Saccharopolyspora (metagenomic species pangenome msp_1818)
Subsystem of Gut microbiome atlas model msp_1818, a genome-scale metabolic model of unclassified Saccharopolyspora (metagenomic species pangenome msp_1818). It holds 3 reactions.
The model file names no subsystems; reactions are grouped by the subsystem or pathway that their identifiers have in BiGG, VMH, KEGG or MetaCyc, so a group may be only a fragment of its pathway.

- 2 NADPH + 2 H+ + Trinitrotoluene -> H2O + 2 NADP + 4-Hydroxylamino-2,6-dinitrotoluene in the cytosol. rxn07804 (EC 1.-.-.-), no gene assigned.
- 2 NADH + 2 H+ + Trinitrotoluene -> H2O + 2 NAD + 4-Hydroxylamino-2,6-dinitrotoluene in the cytosol. rxn07807 (EC 1.-.-.-), no gene assigned.
- 2 NADH + 2 H+ + Trinitrotoluene <-> H2O + 2 NAD + 2-Hydroxylamino-4,6-dinitrotoluene in the cytosol. rxn07832 (EC 1.-.-.-), no gene assigned.